Hydrogen sulfide biosynthesis in Pseudotabrizicola algicola

Class: Sulfur metabolism. Proteins placed by automatic annotation (unreviewed entries).

Sub-pathway: sulfite from sulfate
Step 1 of 3: sulfate adenylyltransferase (EC 2.7.7.4); adenylyl-sulfate kinase (EC 2.7.1.25). Genes: cysN (G3572_10275, A0A6B3RMA4)
  sulfate + ATP + H(+) = adenosine 5'-phosphosulfate + diphosphate [RHEA:18133]
  adenosine 5'-phosphosulfate + ATP = 3'-phosphoadenylyl sulfate + ADP + H(+) [RHEA:24152]
